AGORA2 Cutibacterium acnes PA 30 2 L1: Terpenoid backbone biosynthesis
Organism: Cutibacterium acnes PA 30 2 L1
15 reactions and 7 genes.

1. 1-deoxy-D-xylulose 5-phosphate synthase (DXPS), EC 4.1.3.37
   Glyceraldehyde 3-phosphate + H+ + Pyruvate -> CO2 + 1-deoxy-D-xylulose 5-phosphate  (cytosol)
   Genes: Cutibacterium_acnes_PA_30_2_L1__.RAST.CDS.1116
   MetaNetX MNXR55306

2. 1-deoxy-D-xylulose reductoisomerase, reversible (DXPRIr), EC 1.1.1.267
   1-deoxy-D-xylulose 5-phosphate + H+ + NADPH <-> 2-C-methyl-D-erythritol 4-phosphate + NADP+  (cytosol)
   Genes: Cutibacterium_acnes_PA_30_2_L1__.RAST.CDS.1597
   MetaNetX MNXR1818

3. 2-C-methyl-D-erythritol 4-phosphate cytidylyltransferase (MEPCT), EC 2.7.7.60
   2-C-methyl-D-erythritol 4-phosphate + CTP + H+ -> 4-(cytidine 5-diphospho)-2-C-methyl-D-erythritol + Diphosphate  (cytosol)
   Genes: Cutibacterium_acnes_PA_30_2_L1__.RAST.CDS.378
   MetaNetX MNXR69431

4. 4-(cytidine 5-diphospho)-2-C-methyl-D-erythritol kinase (CDPMEK), EC 2.7.1.148
   4-(cytidine 5-diphospho)-2-C-methyl-D-erythritol + ATP -> 2-phospho-4-(cytidine 5-diphospho)-2-C-methyl-D-erythritol + ADP + H+  (cytosol)
   Genes: Cutibacterium_acnes_PA_30_2_L1__.RAST.CDS.568
   MetaNetX MNXR1102

5. 2-C-methyl-D-erythritol 2,4-cyclodiphosphate synthase (MECDPS), EC 4.6.1.12
   2-phospho-4-(cytidine 5-diphospho)-2-C-methyl-D-erythritol -> 2-C-methyl-D-erythritol 2,4-cyclodiphosphate + CMP  (cytosol)
   MetaNetX MNXR3474

6. 2C-methyl-D-erythritol 2,4 cyclodiphosphate dehydratase (MECDPDH2), EC 1.17.7.1
   2-C-methyl-D-erythritol 2,4-cyclodiphosphate + NADH -> 1-hydroxy-2-methyl-2-(E)-butenyl 4-diphosphate + H2O + NAD+  (cytosol)
   Genes: Cutibacterium_acnes_PA_30_2_L1__.RAST.CDS.1593
   MetaNetX MNXR55700

7. 1-hydroxy-2-methyl-2-(E)-butenyl 4-diphosphate reductase (dmpp) (DMPPS), EC 1.17.1.2
   1-hydroxy-2-methyl-2-(E)-butenyl 4-diphosphate + H+ + NADH -> Dimethylallyl diphosphate + H2O + NAD+  (cytosol)
   Genes: Cutibacterium_acnes_PA_30_2_L1__.RAST.CDS.617
   MetaNetX MNXR68731

8. 4-hydroxy-3-methylbut-2-enyl diphosphate reductase (NADP), reversible (DMPPS2r), EC 1.17.1.2
   1-hydroxy-2-methyl-2-(E)-butenyl 4-diphosphate + H+ + NADPH <-> Dimethylallyl diphosphate + H2O + NADP+  (cytosol)
   Genes: Cutibacterium_acnes_PA_30_2_L1__.RAST.CDS.617
   MetaNetX MNXR71767

9. 1-hydroxy-2-methyl-2-(E)-butenyl 4-diphosphate reductase (ipdp) (IPDPS), EC 1.17.1.2
   1-hydroxy-2-methyl-2-(E)-butenyl 4-diphosphate + H+ + NADH -> H2O + Isopentenyl diphosphate + NAD+  (cytosol)
   Genes: Cutibacterium_acnes_PA_30_2_L1__.RAST.CDS.617
   MetaNetX MNXR55660

10. geranylgeranyltranstransferase (GGTT), EC 2.5.1.81
   2-trans,6-trans,10-trans-geranylgeranyl diphosphate(3-) + Isopentenyl diphosphate -> all-trans-Pentaprenyl diphosphate + Diphosphate  (cytosol)
   Genes: Cutibacterium_acnes_PA_30_2_L1__.RAST.CDS.2019
   MetaNetX MNXR71442

11. trans-pentaprenyltranstransferase (PPTT), EC 2.5.1.90
   Isopentenyl diphosphate + all-trans-Pentaprenyl diphosphate -> all-trans-Hexaprenyl diphosphate + Diphosphate  (cytosol)
   Genes: Cutibacterium_acnes_PA_30_2_L1__.RAST.CDS.2019
   MetaNetX MNXR74519

12. trans-hexaprenyltranstransferase (HEXTT), EC 2.5.1.30
   all-trans-Hexaprenyl diphosphate + Isopentenyl diphosphate -> all-trans-Heptaprenyl diphosphate + Diphosphate  (cytosol)
   Genes: Cutibacterium_acnes_PA_30_2_L1__.RAST.CDS.2019
   MetaNetX MNXR69238

13. all-trans-Heptaprenyltransferase (HETT), EC 2.5.1.90
   all-trans-Heptaprenyl diphosphate + Isopentenyl diphosphate -> all-trans-Octaprenyl diphosphate + Diphosphate  (cytosol)
   Genes: Cutibacterium_acnes_PA_30_2_L1__.RAST.CDS.2019
   MetaNetX MNXR74518

14. All-trans-Octaprenyltransferase (OCTT)
   Isopentenyl diphosphate + all-trans-Octaprenyl diphosphate -> all-trans-Nonaprenyl diphosphate; solanesyl diphosphate + Diphosphate  (cytosol)
   Genes: Cutibacterium_acnes_PA_30_2_L1__.RAST.CDS.2019
   MetaNetX MNXR75035

15. isopentenyl-diphosphateNAD(P)+ oxidoreductase (IPDPS2), EC 1.17.1.2
   1-hydroxy-2-methyl-2-(E)-butenyl 4-diphosphate + H+ + NADPH -> H2O + Isopentenyl diphosphate + NADP+  (cytosol)
   Genes: Cutibacterium_acnes_PA_30_2_L1__.RAST.CDS.617
   MetaNetX MNXR57060